Organism: Chara braunii
Source: MapMan bin assignment (PLAZA 5.0)

Genes assigned to this bin (1):
- CBR_g38557

MapMan bin: RNA processing > RNA modification > N6-threonylcarbamoylation > KEOPS/EKC threonylcarbamoyl-AMP synthase complex > component CGI121
Identifier: 16.5.2.2.3
Parent bin: RNA processing > RNA modification > N6-threonylcarbamoylation > KEOPS/EKC threonylcarbamoyl-AMP synthase complex
